LPS O-antigen biosynthesis in Moraxella porci DSM 25326

Class: Bacterial outer membrane biogenesis. Proteins placed by automatic annotation (unreviewed entries).

Member: dTDP-4-dehydrorhamnose reductase (EC 1.1.1.133). Genes: B0681_01810 (A0A1T0CWW3)
  dTDP-beta-L-rhamnose + NADP(+) = dTDP-4-dehydro-beta-L-rhamnose + NADPH + H(+) [RHEA:21796]
